Gluconeogenesis

Organism: Drosophila melanogaster
Source: Reactome R-DME-70263; GO: gluconeogenesis (GO:0006094)

Inferred computationally, by protein orthology, from the curated human pathway; names of forms and residue numbers follow that pathway's proteins.

PMID: 31335066

Part of: Glucose metabolism

Steps, following the curated links (steps without a link are placed after those that make their inputs):

Step 1: PC carboxylates PYR to OA
ATP + HCO3- + PYR -> ADP + OA + Pi + H+
Compartment: mitochondrial matrix
Catalyst: PC tetramer, pyruvate carboxylase activity (active unit: PCB {N6-biotinyl-L-lysine at 1144}) (EC 6.4.1.1)
Activators (+): Ac-CoA
Negative regulators: MAL | 2OG | L-Glu
Where:
  HCO3- = hydrogencarbonate
  PYR = pyruvate
  OA = oxaloacetate(2-)
  PC tetramer = complex of 4 PCB {N6-biotinyl-L-lysine at 1144}, Mn2+
  MAL = (S)-malate(2-)
  Ac-CoA = acetyl-CoA(4-)
  2OG = 2-oxoglutarate(2-)
  L-Glu = L-glutamate(1-)
PMID: 10229653, 4826475, 9585002, 20598931, 18613815, 36261450, 12437512, 29362846
Follows, from another pathway: FAHD1 dimer hydrolyses OA to PYR (in Pyruvate metabolism); ME2 tetramer decarboxylates MAL to PYR (in Pyruvate metabolism); ME3 tetramer decarboxylates MAL to PYR (in Pyruvate metabolism); DLAT trimer transfers acetyl to CoA (in PDH complex synthesizes acetyl-CoA from PYR)
Next: PCK2 phosphorylates OA to yield PEP
Leads on, in another pathway, to: FAHD1 dimer hydrolyses OA to PYR (in Pyruvate metabolism); GOT2 transaminates OA and L-Glu (in Malate-aspartate shuttle); CS acetylates OA to citrate (in Citric acid cycle (TCA cycle))

Step 2: PCK1 phosphorylates OA to yield PEP
OA + GTP -> PEP + CO2 + GDP
Compartment: cytosol
Catalyst: Homologues of PCK1, phosphoenolpyruvate carboxykinase (GTP) activity (EC 4.1.1.32)
Where:
  PEP = phosphonatoenolpyruvate
  Homologues of PCK1 = any of PCK1 (Pepck1), Pepck2
PMID: 11851336
Follows, from another pathway: PXLP-K259-GOT1 transaminates 2-OG and L-Asp (in Malate-aspartate shuttle)
Next: step 3

Step 3: Enolase dimers (ENO1,2,3) convert PEP to 2PG
PEP + H2O -> 2PG
Compartment: cytosol
Catalyst: enolase dimer, phosphopyruvate hydratase activity (active unit: ENO monomers) (EC 4.2.1.11)
Where:
  2PG = 2-phosphonato-D-glycerate(3-)
  enolase dimer = any of enolase 1 dimer, (alpha), enolase 2 dimer, (gamma, neuronal), enolase 4 dimer
  enolase 1 dimer, (alpha) = complex of 2 ENO1, Mg2+
  enolase 2 dimer, (gamma, neuronal) = complex of Mg2+, 2 ENO2
  enolase 4 dimer = complex of Mg2+, 2 ENO4
PMID: 23446454, 3529090, 3208766, 11506403
Follows, from another pathway: SLC25A1 may exchange mitochondrial PEP for cytosolic anion (in Organic anion transport by SLC5/17/25 transporters)
Next: step 4

Step 4: PGAM dimers isomerise 2PG to 3PG
2PG -> 3PG
Compartment: cytosol
Catalyst: PGAM dimers, phosphoglycerate mutase activity (active unit: PGAM monomers) (EC 5.4.2.11, 5.4.2.12)
Where:
  3PG = 3-phosphonato-D-glycerate(3-)
  PGAM dimers = any of phosphoglycerate mutase 1 dimer, phosphoglycerate mutase 2 dimer
  phosphoglycerate mutase 1 dimer = complex of 2 PGAM1 (Pglym78)
  phosphoglycerate mutase 2 dimer = complex of 2 Homologues of PGAM2
  Homologues of PGAM2 = any of PGAM2 (Pglym78), PGAM2 (Pglym87)
PMID: 8447317, 15710582, 4827367
Next: step 5

Step 5: PGK complexes (PGK1,2) phosphorylate 3PG to form 1,3BPG
ATP + 3PG -> 1,3BPG + ADP
Compartment: cytosol
Catalyst: PGK complexes, phosphoglycerate kinase activity (active unit: PGK monomers) (EC 2.7.2.3)
Where:
  1,3BPG = 3-phosphonato-D-glyceroyl phosphate(4-)
  PGK complexes = any of PGK1 complex, PGK2 complex
  PGK1 complex = complex of Mg2+, PGK1
  PGK2 complex = complex of Mg2+, Homologues of PGK2
  Homologues of PGK2 = any of PGK2, PGK2 (CG9961)
PMID: 5009693, 7391027, 6771269, 1278465
Next: step 6
Leads on, in another pathway, to: BPGM dimer isomerises 1,3BPG to 2,3BPG (in Glycolysis)

Step 6: GAPDH tetramers reduce 1,3BPG to GA3P
1,3BPG + NADH + H+ -> NAD + GA3P + Pi
Compartment: cytosol
Catalyst: GAPDH tetramers, glyceraldehyde-3-phosphate dehydrogenase (NAD+) (phosphorylating) activity (active unit: GAPDH monomers) (EC 1.2.1.12)
Where:
  GA3P = D-glyceraldehyde 3-phosphate(2-)
  GAPDH tetramers = any of glyceraldehyde-3-phosphate dehydrogenase tetramer, glyceraldehyde-3-phosphate dehydrogenase, testis-specific, tetramer
  glyceraldehyde-3-phosphate dehydrogenase tetramer = complex of 4 GAPDH (Gapdh1)
  glyceraldehyde-3-phosphate dehydrogenase, testis-specific, tetramer = complex of 4 Homologues of GAPDHS
  Homologues of GAPDHS = any of GAPDHS (Gapdh1), GAPDHS (Gapdh2), GAPDHS (CG9010)
PMID: 7144574, 183598, 10714828, 3170585
Next: step 8, step 7

Step 7: TPI1 dimer isomerizes GA3P to DHAP
GA3P -> DHAP
Compartment: cytosol
Catalyst: TPI1 dimer, triose-phosphate isomerase activity (active unit: TPI1) (EC 5.3.1.1)
Where:
  DHAP = glycerone phosphate(2-)
  TPI1 dimer = complex of 2 TPI1
PMID: 8571957, 6434534
Next: step 8

Step 8: Aldolase tetramers convert GA3P and DHAP to F1,6PP
GA3P + DHAP -> F1,6PP
Compartment: cytosol
Catalyst: aldolase tetramer, fructose-bisphosphate aldolase activity (active unit: aldolase monomer) (EC 4.1.2.13)
Where:
  F1,6PP = beta-D-fructofuranose 1,6-bisphosphate(4-)
  aldolase tetramer = any of ALDOB tetramer, fructose-bisphosphate aldolase C, class I holoenzyme
  ALDOB tetramer = complex of 4 ALDOB (Ald1)
  fructose-bisphosphate aldolase C, class I holoenzyme = complex of 4 Homologues of ALDOC
  Homologues of ALDOC = any of ALDOC (Ald1)(1-364), Aldol (Ald2)(1-364)
PMID: 7717389, 3355497
Next: step 9

Step 9: FBP tetramers hydrolyze F1,6PP to Fru(6)P
H2O + F1,6PP -> Pi + Fru(6)P
Compartment: cytosol
Catalyst: FBP tetramer, fructose 1,6-bisphosphate 1-phosphatase activity (active unit: Fbp(2-338)) (EC 3.1.3.11)
Negative regulators: AMP
Where:
  Fru(6)P = beta-D-fructofuranose 6-phosphate(2-)
  FBP tetramer = any of FBP1 tetramer, FBP2 tetramer
  FBP1 tetramer = complex of 4 Fbp(2-338), 4 Mg2+
  FBP2 tetramer = complex of 4 Fbp(1-339), 4 Mg2+
PMID: 9678974, 9382095
Next: step 10

Step 10: GPI dimer isomerizes Fru(6)P to G6P
Fru(6)P -> G6P
Compartment: cytosol
Catalyst: GPI dimer, glucose-6-phosphate isomerase activity (active unit: Pgi) (EC 5.3.1.9)
Where:
  G6P = alpha-D-glucose 6-phosphate(2-)
  GPI dimer = complex of 2 Pgi
PMID: 7989588, 13538944
Leads on, in another pathway, to: PGM2L1:Mg2+ phosphorylates G6P to G1,6BP (in Glycolysis); G6PD multimers dehydrogenate G6P (in TP53 Regulates Metabolic Genes)

Step 11: SLC37A1, SLC37A2 exchange G6P for Pi across the ER membrane
Pi [endoplasmic reticulum lumen] + G6P [cytosol] -> G6P [endoplasmic reticulum lumen] + Pi [cytosol]
Catalyst: MFS16 [endoplasmic reticulum membrane], glucose 6-phosphate:phosphate antiporter activity (active unit: MFS16)
PMID: 23506893, 21949678

Step 12: G6PC hydrolyzes G6P to Glc and Pi (liver)
G6P + H2O -> Glc + Pi
Compartment: endoplasmic reticulum lumen
Catalyst: G6p(1-357) [endoplasmic reticulum membrane], glucose-6-phosphatase activity (EC 3.1.3.9)
Where:
  Glc = D-glucopyranose
PMID: 18449899, 12093795, 7573034, 11879177, 8211187

Other enzymes or compartments for the same reactions (alternatives, not further steps):

Alternative to step 12: G6PC2 hydrolyzes G6P to form Glc and Pi (islet)
G6P + H2O -> Glc + Pi
Compartment: endoplasmic reticulum lumen
Catalyst: G6p(1-355) [endoplasmic reticulum membrane], glucose-6-phosphatase activity (EC 3.1.3.9)
PMID: 14722102

Alternative to step 12: G6PC3 hydrolyzes G6P to form Glc and Pi (ubiquitous)
G6P + H2O -> Glc + Pi
Compartment: endoplasmic reticulum lumen
Catalyst: G6p(1-346) [endoplasmic reticulum membrane], glucose-6-phosphatase activity (EC 3.1.3.9)
PMID: 12965222, 14718531, 19118303

Alternative to step 2: PCK2 phosphorylates OA to yield PEP
GTP + OA -> PEP + GDP + CO2
Compartment: mitochondrial matrix
Catalyst: PCK2 (Pepck1), phosphoenolpyruvate carboxykinase (GTP) activity (active unit: PCK2 (Pepck1)) (EC 4.1.1.32)
PMID: 9657976, 8645161
Leads on, in another pathway, to: SLC25A1 may exchange mitochondrial PEP for cytosolic anion (in Organic anion transport by SLC5/17/25 transporters)

Members (18): Ald1, Ald2, CG9010, CG9961, Eno, G6P, Gapdh1, Gapdh2, MFS16, PCB, Pepck1, Pepck2, Pgi, Pgk, Pglym78, Pglym87, Tpi, fbp